Pathway: Galactose metabolism - Devosia polycyclovorans
KEGG pathway dpv00052
Organism: Devosia polycyclovorans (Prokaryotes > Bacteria > Alphaproteobacteria > Devosia)
Genes are placed on KEGG's reference pathway by orthology. The organism may not use every step.
Class: Metabolism > Carbohydrate metabolism

Galactose degradation, Leloir pathway, galactose => alpha-D-glucose-1P (module M00632, partly present):
(1) D-Galactose <=> alpha-D-Galactose (R10619, EC 5.1.3.3). Catalysed by aldose 1-epimerase: ACE4RL_02245.
(2) alpha-D-Galactose => alpha-D-Galactose 1-phosphate. Reaction R01092. No gene is listed for this step.
(3) alpha-D-Galactose 1-phosphate + UDP-glucose <=> UDP-alpha-D-galactose + D-Glucose 1-phosphate. Reaction R00955. No gene is listed for this step.
(4) UDP-alpha-D-galactose <=> UDP-glucose. UDP-glucose <=> UDP-alpha-D-galactose (R00291, EC 5.1.3.2). Catalysed by UDP-glucose 4-epimerase: galE (ACE4RL_02310).

Further reactions:
* 2-Dehydro-3-deoxy-D-galactonate => 2-Dehydro-3-deoxy-6-phospho-D-galactonate. ATP + 2-Dehydro-3-deoxy-D-galactonate <=> ADP + 2-Dehydro-3-deoxy-6-phospho-D-galactonate (R03387, EC 2.7.1.58). Catalysed by 2-dehydro-3-deoxygalactonokinase: ACE4RL_12355.
* 2-Dehydro-3-deoxy-6-phospho-D-galactonate => D-Glyceraldehyde 3-phosphate. 2-Dehydro-3-deoxy-6-phospho-D-galactonate <=> Pyruvate + D-Glyceraldehyde 3-phosphate (R01064, EC 4.1.2.21). Catalysed by 2-dehydro-3-deoxyphosphogalactonate aldolase: ACE4RL_12360.
* D-Galactose => D-Galactono-1,4-lactone. D-Galactose + NAD+ <=> D-Galactono-1,4-lactone + NADH + H+ (R01094, EC 1.1.1.48). Catalysed by D-galactose 1-dehydrogenase: ACE4RL_00870.
* D-Galactose => D-Galactono-1,4-lactone. D-Galactose + NADP+ <=> D-Galactono-1,4-lactone + NADPH + H+ (R01097, EC 1.1.1.48). Catalysed by D-galactose 1-dehydrogenase: ACE4RL_00870.
* Lactose => alpha-D-Glucose + D-Galactose. Lactose + H2O <=> alpha-D-Glucose + D-Galactose (R01678, EC 3.2.1.23). Catalysed by beta-galactosidase: ACE4RL_09505, ACE4RL_17940.
* Galactan => D-Galactose. Galactan + H2O <=> D-Galactose + Galactan (R01105, EC 3.2.1.23). Catalysed by beta-galactosidase: ACE4RL_09505, ACE4RL_17940.
* alpha-D-Galactosyl-(1->3)-1D-myo-inositol <=> D-Galactose + myo-Inositol. alpha-D-Galactosyl-(1->3)-1D-myo-inositol + H2O <=> myo-Inositol + D-Galactose (R01194, EC 3.2.1.22). Catalysed by alpha-galactosidase: ACE4RL_08035, ACE4RL_15800.
* Raffinose => Sucrose. Raffinose + H2O <=> D-Galactose + Sucrose (R01103, EC 3.2.1.22). Catalysed by alpha-galactosidase: ACE4RL_08035, ACE4RL_15800.
* Sucrose => D-Glucose + D-Fructose. Sucrose + H2O <=> D-Fructose + D-Glucose (R00801, EC 3.2.1.20). Catalysed by alpha-glucosidase: ACE4RL_17030.
* Melibiose => D-Galactose + D-Glucose. Melibiose + H2O <=> D-Galactose + D-Glucose (R01101, EC 3.2.1.22). Catalysed by alpha-galactosidase: ACE4RL_08035, ACE4RL_15800.
* Stachyose => D-Galactose + Raffinose. Stachyose + H2O <=> Raffinose + D-Galactose (R03634, EC 3.2.1.22). Catalysed by alpha-galactosidase: ACE4RL_08035, ACE4RL_15800.
* D-Gal alpha 1->6D-Gal alpha 1->6D-Glucose => Melibiose + D-Galactose. D-Gal alpha 1->6D-Gal alpha 1->6D-Glucose + H2O <=> D-Galactose + Melibiose (R05549, EC 3.2.1.22). Catalysed by alpha-galactosidase: ACE4RL_08035, ACE4RL_15800.
* D-Glucose 1-phosphate <=> UDP-glucose. UTP + D-Glucose 1-phosphate <=> Diphosphate + UDP-glucose (R00289, EC 2.7.7.9). Catalysed by UTP--glucose-1-phosphate uridylyltransferase: galU (ACE4RL_02305), galU (ACE4RL_10430), galU (ACE4RL_10545).
* D-Glucose 1-phosphate <=> alpha-D-Glucose 6-phosphate (R00959, EC 5.4.2.2). Catalysed by phosphoglucomutase: ACE4RL_08785.
* 3-beta-D-Galactosyl-sn-glycerol <=> Glycerol + D-Galactose. 3-beta-D-Galactosyl-sn-glycerol + H2O <=> D-Galactose + Glycerol (R01104, EC 3.2.1.22). Catalysed by alpha-galactosidase: ACE4RL_08035, ACE4RL_15800.
* Epimelibiose <=> D-Mannose + D-Galactose. Epimelibiose + H2O <=> D-Mannose + D-Galactose (R01329, EC 3.2.1.22). Catalysed by alpha-galactosidase: ACE4RL_08035, ACE4RL_15800.
* Melibiitol <=> D-Sorbitol + D-Galactose. Melibiitol + H2O <=> D-Sorbitol + D-Galactose (R02926, EC 3.2.1.22). Catalysed by alpha-galactosidase: ACE4RL_08035, ACE4RL_15800.
